AGORA2 Staphylococcus lugdunensis ACS 027 V Sch2: Fructose and mannose metabolism
Organism: Staphylococcus lugdunensis ACS 027 V Sch2
15 reactions and 27 genes.

1. ATP:erythritol 4-phosphotransferase
   ATP + Erythritol <-> ADP + D-Erythritol 4-phosphate  (cytosol)
   Genes: HMPREF9308_RS03130 or WP_002478262.1

2. D-Fructose 1-Phosphate D-Glyceraldehyde-3-Phosphate-Lyase, EC 4.1.2.13
   D-Fructose 1-phosphate <-> Dihydroxyacetone phosphate + D-Glyceraldehyde  (cytosol)
   Genes: HMPREF9308_RS08070
   Rhea 30854; KEGG R02568; MetaNetX MNXR99460

3. Triokinase, EC 2.7.1.28
   ATP + D-Glyceraldehyde -> ADP + Glyceraldehyde 3-phosphate + H+  (cytosol)
   Genes: HMPREF9308_RS10915 or WP_002479348.1 or WP_002478690.1 or HMPREF9308_RS06270
   KEGG R01059; MetaNetX MNXR104940

4. Fucokinase, EC 2.7.1.52
   ATP + L-fucose -> ADP + L-Fucose 1-phosphate + H+  (cytosol)
   Genes: WP_002479370.1 or HMPREF9308_RS11135
   MetaNetX MNXR99595

5. Hexokinase (D-Mannose:ATP), EC 2.7.1.1, 2.7.1.7
   ATP + D-Mannose -> ADP + H+ + D-Mannose 6-phosphate  (cytosol)
   Rhea 11031; KEGG R01326; MetaNetX MNXR95795

6. Mannose-6-Phosphate Isomerase, EC 5.3.1.8
   D-Mannose 6-phosphate <-> D-Fructose 6-phosphate  (cytosol)
   Genes: (WP_002479029.1 or WP_002478936.1 or HMPREF9308_RS08670) or HMPREF9308_RS07970
   KEGG R01819; MetaNetX MNXR101382

7. ADP:D-fructose-6-phosphate 1-phosphotransferase
   ADP + D-Fructose 6-phosphate <-> AMP + D-Fructose 1,6-bisphosphate + H+  (cytosol)
   Genes: HMPREF9308_RS08420 or WP_002478993.1

8. ITP:D-fructose-6-phosphate 1-phosphotransferase
   D-Fructose 6-phosphate + ITP(3-) <-> D-Fructose 1,6-bisphosphate + H+ + IDP(3-)  (cytosol)
   Genes: HMPREF9308_RS11815 or HMPREF9308_RS11820 or WP_002479450.1

9. UTP:D-Fructose-6-Phosphate 1-Phosphotransferase
   D-Fructose 6-phosphate + UTP -> D-Fructose 1,6-bisphosphate + H+ + UDP  (cytosol)
   Genes: HMPREF9308_RS11820 or WP_002479450.1 or HMPREF9308_RS11815
   MetaNetX MNXR105312

10. Phosphomannomutase, EC 5.4.2.8
   D-Mannose 1-phosphate <-> D-Mannose 6-phosphate  (cytosol)
   Genes: HMPREF9308_RS05965
   Rhea 11143; KEGG R01818; MetaNetX MNXR101729

11. D-Sorbitol Dehydrogenase (D-Fructose Producing), EC 1.1.1.14, 1.1.1.15
   NAD+ + D-glucitol -> D-Fructose + H+ + NADH  (cytosol)
   Genes: HMPREF9308_RS09860 or AL499_RS06725
   KEGG R00875; MetaNetX MNXR104283

12. Hexokinase (D-Fructose:ATP), EC 2.7.1.1, 2.7.1.4
   ATP + D-Fructose -> ADP + D-Fructose 6-phosphate + H+  (cytosol)
   Genes: HMPREF9308_RS00130 or WP_002477919.1
   KEGG R00867; MetaNetX MNXR100614

13. xylose isomerase, EC 5.3.1.5
   D-glucose <-> D-Fructose  (cytosol)
   Genes: WP_002478438.1 or HMPREF9308_RS04615
   MetaNetX MNXR93649

14. salicylaldehyde:NAD+ oxidoreductase
   H2O + NAD+ + Salicylaldehyde <-> 2 H+ + NADH + Salicylic acid, o-Hydroxybenzoic acid  (cytosol)
   Genes: WP_002478206.1 or HMPREF9308_RS02600

15. UTP:D-Tagatose 6-phosphate 1-phosphotransferase
   D-Tagatose 6-phosphate + UTP <-> H+ + D-Tagatose 1,6-biphosphate + UDP  (cytosol)
   Genes: WP_002479450.1 or HMPREF9308_RS11820 or HMPREF9308_RS11815

Genes: HMPREF9308_RS08420, WP_002478993.1, HMPREF9308_RS03130, WP_002478262.1, HMPREF9308_RS08070, WP_002479370.1, HMPREF9308_RS11135, HMPREF9308_RS00130, WP_002477919.1, HMPREF9308_RS11815, HMPREF9308_RS11820, WP_002479450.1, WP_002479029.1, WP_002478936.1, HMPREF9308_RS08670, HMPREF9308_RS07970, HMPREF9308_RS05965, HMPREF9308_RS09860, AL499_RS06725, WP_002478206.1, HMPREF9308_RS02600, HMPREF9308_RS10915, WP_002479348.1, WP_002478690.1, HMPREF9308_RS06270, WP_002478438.1, HMPREF9308_RS04615